flavonoid biosynthesis (in equisetum)

Organism: Citrus sinensis
Source: SweetorangeCyc enzyme list, placed on PMN pathways by enzyme name (computationally predicted pathway/genome database)

Reaction steps:
1. 3 H+ + (E)-4-coumaroyl-CoA + 3 malonyl-CoA => naringenin chalcone + 3 CO2 + 4 coenzyme A (EC 2.3.1.74; NARINGENIN-CHALCONE-SYNTHASE-RXN)
   enzyme: naringenin-chalcone synthase, encoded by ORANGE1.1G044410M.G, ORANGE1.1G016081M.G, ORANGE1.1G016094M.G, ORANGE1.1G016330M.G, ORANGE1.1G047978M.G, ORANGE1.1G016111M.G, ORANGE1.1G036844M.G
2. naringenin chalcone => (2S)-naringenin (EC 5.5.1.6; APIGNAR-RXN)
   enzyme: Chalcone isomerase, encoded by ORANGE1.1G014720M.G, ORANGE1.1G023649M.G, ORANGE1.1G023433M.G, ORANGE1.1G027531M.G
3. (2S)-naringenin + dioxygen + NADPH => (2S)-eriodictyol + NADP+ + H2O (EC 1.14.14.82; RXN-7652)
   enzyme: flavonoid 3'-monooxygenase, encoded by ORANGE1.1G038648M.G, ORANGE1.1G020877M.G, ORANGE1.1G010074M.G, ORANGE1.1G043968M.G, ORANGE1.1G009292M.G, ORANGE1.1G010172M.G, ORANGE1.1G010625M.G, ORANGE1.1G015436M.G, ORANGE1.1G042286M.G, ORANGE1.1G048184M.G, ORANGE1.1G009414M.G, ORANGE1.1G043529M.G, ORANGE1.1G010388M.G
4. (2S)-eriodictyol + dioxygen + 2-oxoglutarate => (+)-taxifolin + CO2 + succinate (EC 1.14.11.9; RXN-7775)
   no enzyme is linked to this step in the database
5. (+)-taxifolin + 2-oxoglutarate + dioxygen => quercetin + succinate + CO2 + H2O (EC 1.14.20.6; RXN-527)
   enzyme: Flavonol synthase, encoded by ORANGE1.1G018466M.G, ORANGE1.1G013155M.G, ORANGE1.1G019857M.G, ORANGE1.1G037110M.G, ORANGE1.1G038785M.G, ORANGE1.1G019717M.G, ORANGE1.1G044975M.G, ORANGE1.1G042664M.G
6. H+ + (2S)-eriodictyol + NADPH + dioxygen => (2S)-dihydrotricetin + NADP+ + H2O (EC 1.14.13.88; RXN-7921)
   no enzyme is linked to this step in the database
   follows step 3
7. (2S)-eriodictyol + 2-oxoglutarate + dioxygen => luteolin + succinate + CO2 + H2O (EC 1.14.11.22; RXN-7687)
   no enzyme is linked to this step in the database
   follows step 3
8. (2S)-naringenin + 2-oxoglutarate + dioxygen => (+)-dihydrokaempferol + succinate + CO2 (EC 1.14.11.9; NARINGENIN-3-DIOXYGENASE-RXN)
   no enzyme is linked to this step in the database
   follows step 2
9. (+)-dihydrokaempferol + 2-oxoglutarate + dioxygen => kaempferol + succinate + CO2 + H2O + H+ (EC 1.14.11.23; RXN1F-93)
   enzyme: Flavonol synthase, encoded by ORANGE1.1G018466M.G, ORANGE1.1G013155M.G, ORANGE1.1G019857M.G, ORANGE1.1G037110M.G, ORANGE1.1G038785M.G, ORANGE1.1G019717M.G, ORANGE1.1G044975M.G, ORANGE1.1G042664M.G
10. (2S)-naringenin + 2-oxoglutarate + dioxygen => apigenin + succinate + CO2 + H2O + H+ (EC 1.14.11.22; RXN-7686)
   no enzyme is linked to this step in the database
   follows step 2

Genes (32): ORANGE1.1G044410M.G, ORANGE1.1G016081M.G, ORANGE1.1G016094M.G, ORANGE1.1G016330M.G, ORANGE1.1G047978M.G, ORANGE1.1G016111M.G, ORANGE1.1G036844M.G, ORANGE1.1G014720M.G, ORANGE1.1G023649M.G, ORANGE1.1G023433M.G, ORANGE1.1G027531M.G, ORANGE1.1G038648M.G, ORANGE1.1G020877M.G, ORANGE1.1G010074M.G, ORANGE1.1G043968M.G, ORANGE1.1G009292M.G, ORANGE1.1G010172M.G, ORANGE1.1G010625M.G, ORANGE1.1G015436M.G, ORANGE1.1G042286M.G, ORANGE1.1G048184M.G, ORANGE1.1G009414M.G, ORANGE1.1G043529M.G, ORANGE1.1G010388M.G, ORANGE1.1G018466M.G, ORANGE1.1G013155M.G, ORANGE1.1G019857M.G, ORANGE1.1G037110M.G, ORANGE1.1G038785M.G, ORANGE1.1G019717M.G, ORANGE1.1G044975M.G, ORANGE1.1G042664M.G

Identifier: PWY-6787
Pathway class: Flavonoid Biosynthesis
Evidence in the reference record: computational

Summary (from the reference record of this pathway):
Flavonoids are secondary metabolites formed from phenylpropanoid and fatty acid derivatives and have important functions, acting as UV-B protectors [PMID 11724379], attractors of pollinators and seed dispersers, insect feeding attractors, anti-feedants, signal molecules in legume-rhizobium bacteria interactions [PMID 3738520], and fungicides. Flavonoids have also received a lot of attention due to their effect of human health. In some plant species, flavonoids are required for fertility, but this is not the case in Arabidopsis [PMID 8672888]. Biosynthesis is thought to occur in the cytoplasm through enzymes that are associated with the endoplasmatic reticulum membranes [PMID 3321063] where the enzymes form a large, macromolecular complex [PMID 10536025]. The structure of the major flavonoids in Arabidopsis have recently been described [PMID 10514319]. Under greenhouse conditions, only kaempferol glycosides accumulate in Arabidopsis. With higher UV exposure, quercetin metabolites can be detected as well [PMID 10514319]. Most flavonoids accumulate in the vacuole, the cuticular wax and in the cell wall [PMID 10975502]. Flavonoids are secondary metabolites formed from phenylpropanoid and fatty acid derivatives and have important functions, acting as UV-B protectors [PMID 11724379], attractors of pollinators and seed dispersers, insect feeding attractors, anti-feedants, signal molecules in legume-rhizobium bacteria interactions [PMID 3738520], and fungicides. Flavonoids have also received a lot of attention due to their effect of human health. In some plant species, flavonoids are required for fertility, but this is not the case in Arabidopsis [PMID 8672888]. Biosynthesis is thought to occur in the cytoplasm through enzymes that are associated with the endoplasmic reticulum membranes [PMID 3321063] where the enzymes form a large, macromolecular complex [PMID 10536025]. The structure of the major flavonoids in Arabidopsis have recently been described [PMID 10514319]. Under greenhouse conditions, only kaempferol glycosides accumulate in Arabidopsis. With higher UV exposure, quercetin metabolites can be detected as well [PMID 10514319]. Most flavonoids accumulate in the vacuole, the cuticular wax and in the cell wall [PMID 10975502]. Flavonoids constitute a relatively diverse family of aromatic molecules that are derived from Phenylalanine and malonyl-coenzyme A (CoA; via the fatty acidic pathway). [PMID 11402179] There are six major subgroups found in most higher plants: the chalcones, flavones, flavonols, flavandiols, anthocyanins, and condensed tannins (proanthocyanidins); a seventh group, the aurones, are not ubiquitos. Isoflavonoids are found mostly in legumes but also in a small number of non-legume plants and another specialized form of flavonoids, the phlobaphenes (monomers: 3-deoxyanthocyanins), have been detected in only a few species so far. Stilbenes, closely related to flavonoids, are synthesized by yet another group of unrelated species. About this pathway Equisetum arvense L (horsetail) grows in moist areas of temperate regions. The shoot has high levels of silicate and has been traditionally used as a cleansing agent. It is also used for a wide range of medicinal uses as it has a number of secondary metabolites that are bioactive agents[PMID 21301385]. The infertile shoots posses high levels of flavonoids, caffeic esters and complex glucosides. The fertile portion or the sporophyte lacks flavonoids. The equisetum flavonoids were shown to have antioxidant, germination-inhibitory and hepatoprotective effects [PMID 20170379], [PMID 20011829]. The protoflavones; protoapigenin and protogenkwaninare are promising anticarcinogenic agents. This pathway shows the flavonoid biosynthesis in infertile shoots of horsetail. 2-oxoglutarate-dependent dioxygenases convert flavonones, like NAR or eriodictyol, to flavones, dihydroflavonols and flavonols. The expression of flavone synthase I was demonstrated for the first time to occur in a plant taxon outside of Apiaceae [PMID 21353683].
